Organism: Pangasianodon hypophthalmus. Proteins placed by automatic annotation (unreviewed entries).

Sub-pathway: AMP from 3',5'-cyclic AMP
Step 1 of 1: 3',5'-cyclic-AMP phosphodiesterase (EC 3.1.4.53). Genes: PHYPO_G00137120 (A0A5N5KLC1), PHYPO_G00078380 (A0A5N5LLD3), PHYPO_G00027160 (A0A5N5MWP0), PHYPO_G00230770 (A0A5N5NJ54), PHYPO_G00197940 (A0A5N5PJ66), PHYPO_G00106020 (A0A5N5PZG2)
  3',5'-cyclic AMP + H2O = AMP + H(+) [RHEA:25277]

Pathway: 3',5'-cyclic AMP degradation (purine metabolism) in Pangasianodon hypophthalmus.
